Riboflavin biosynthesis in Solemya pervernicosa gill symbiont

Class: Cofactor biosynthesis. Proteins placed by automatic annotation (unreviewed entries).

Sub-pathway: 2-hydroxy-3-oxobutyl phosphate from D-ribulose 5-phosphate
Step 1 of 1: 3,4-dihydroxy-2-butanone-4-phosphate synthase (EC 4.1.99.12). Genes: ribB (BOW53_14015, A0A1T2L143)
  D-ribulose 5-phosphate = (2S)-2-hydroxy-3-oxobutyl phosphate + formate + H(+) [RHEA:18457]

Sub-pathway: 5-amino-6-(D-ribitylamino)uracil from GTP
Step 2 of 4: diaminohydroxyphosphoribosylaminopyrimidine deaminase (EC 3.5.4.26); 5-amino-6-(5-phosphoribosylamino)uracil reductase (EC 1.1.1.193). Genes: BOW53_14005 (A0A1T2L1L6)
  2,5-diamino-6-hydroxy-4-(5-phosphoribosylamino)-pyrimidine + H2O + H(+) = 5-amino-6-(5-phospho-D-ribosylamino)uracil + NH4(+) [RHEA:21868]
  5-amino-6-(5-phospho-D-ribitylamino)uracil + NADP(+) = 5-amino-6-(5-phospho-D-ribosylamino)uracil + NADPH + H(+) [RHEA:17845]

Sub-pathway: riboflavin from 2-hydroxy-3-oxobutyl phosphate and 5-amino-6-(D-ribitylamino)uracil
Step 1 of 2: 6,7-dimethyl-8-ribityllumazine synthase (EC 2.5.1.78). Genes: ribH (BOW53_14020, A0A1T2L146)
  (2S)-2-hydroxy-3-oxobutyl phosphate + 5-amino-6-(D-ribitylamino)uracil = 6,7-dimethyl-8-(1-D-ribityl)lumazine + phosphate + 2 H2O + H(+) [RHEA:26152]
